NAD biosynthesis from 2-amino-3-carboxymuconate semialdehyde

Organism: Zea mays CML103
Source: MaizeGDB_E2P2_CML103 E2P2 pathway table (computationally predicted pathway/genome database)

Identifier: PWY-5653
Pathway class: NAD Biosynthesis
Linked pathways: 2-amino-3-carboxymuconate-6-semialdehyde -> L-tryptophan degradation to 2-amino-3-carboxymuconate semialdehyde
Evidence in the reference record: computational

Summary (from the reference record of this pathway):
This is the later portion of the pathway used in eukaryotes for de novo biosynthesis of NAD, which starts with the amino acid L-tryptophan. For the full pathway and more information, please see NAD biosynthesis II (from tryptophan).

Reaction steps:
1. 2-amino-3-carboxymuconate-6-semialdehyde => quinolinate + H2O (RXN-5721; spontaneous)
2. 5-phospho-α-D-ribose 1-diphosphate + quinolinate + 2 H+ => β-nicotinate D-ribonucleotide + diphosphate + CO2 (EC 2.4.2.19; QUINOPRIBOTRANS-RXN)
   enzyme: nicotinate-nucleotide diphosphorylase (carboxylating), encoded by Zm00021ab104830, Zm00021ab326400
3. β-nicotinate D-ribonucleotide + ATP + H+ => nicotinate adenine dinucleotide + diphosphate (EC 2.7.7.18; NICONUCADENYLYLTRAN-RXN)
   enzyme: nicotinate-nucleotide adenylyltransferase, encoded by Zm00021ab193820
4. ATP + nicotinate adenine dinucleotide + L-glutamine + H2O => H+ + L-glutamate + AMP + diphosphate + NAD+ (EC 6.3.5.1; NAD-SYNTH-GLN-RXN)
   enzyme: NAD(+) synthase (glutamine-hydrolyzing), encoded by Zm00021ab095030

Genes (4): Zm00021ab104830, Zm00021ab326400, Zm00021ab193820, Zm00021ab095030
